Transport, extracellular in Phormidium tenue NIES 30
Subsystem of EMBL GEMs Phormidium tenue NIES 30, a genome-scale metabolic model of Phormidium tenue NIES 30. It holds 23 reactions and 12 genes.
The model file names no subsystems; reactions are grouped by the subsystem or pathway that their identifiers have in BiGG, VMH, KEGG or MetaCyc, so a group may be only a fragment of its pathway.

1. Acetaldehyde reversible transport (ACALDt)
   Acetaldehyde [extracellular space] <-> Acetaldehyde [cytosol]
   Genes: none (spontaneous)

2. Butyrate transport via proton symport, reversible (BUTt2r)
   Butyrate (n-C4:0) [extracellular space] + H+ [extracellular space] <-> Butyrate (n-C4:0) [cytosol] + H+ [cytosol]

3. Lysine/Cadaverine antiporter (CADVt)
   1,5-Diaminopentane [cytosol] + H+ [extracellular space] + L-Lysine [extracellular space] -> H+ [cytosol] + L-Lysine [cytosol] + 1,5-Diaminopentane [extracellular space]

4. CO2 transporter via diffusion (CO2t)
   CO2 [extracellular space] <-> CO2 [cytosol]
   Genes: none (spontaneous)

5. Deoxyadenosine transport in via proton symport (DADNt2)
   Deoxyadenosine [extracellular space] + H+ [extracellular space] -> Deoxyadenosine [cytosol] + H+ [cytosol]
   Genes: WP_073608952.1

6. M-diaminopimelic acid ABC transport (DAPabc)
   ATP [cytosol] + H2O [cytosol] + Meso-2,6-Diaminoheptanedioate [extracellular space] -> Meso-2,6-Diaminoheptanedioate [cytosol] + ADP [cytosol] + H+ [cytosol] + Phosphate [cytosol]

7. Deoxycytidine transport in via proton symport (DCYTt2)
   Deoxycytidine [extracellular space] + H+ [extracellular space] -> Deoxycytidine [cytosol] + H+ [cytosol]
   Genes: WP_073608952.1

8. Deoxyuridine transport in via proton symport (DURIt2)
   Deoxyuridine [extracellular space] + H+ [extracellular space] -> Deoxyuridine [cytosol] + H+ [cytosol]
   Genes: WP_073608952.1

9. Ethanolamine transport via diffusion  extracellular (ETHAt)
   Ethanolamine [extracellular space] <-> Ethanolamine [cytosol]

10. Guanine reversible transport via proton symport (GUAt2r)
   Guanine [extracellular space] + H+ [extracellular space] -> Guanine [cytosol] + H+ [cytosol]
   Genes: WP_073608516.1

11. H2O transport via diffusion (H2Ot)
   H2O [extracellular space] <-> H2O [cytosol]
   Genes: WP_073607445.1 (can also be spontaneous)

12. H2St
   Hydrogen sulfide [extracellular space] <-> Hydrogen sulfide [cytosol]
   Genes: none (spontaneous)

13. Hypoxanthine reversible transport via proton symport (HXANt2r)
   H+ [extracellular space] + Hypoxanthine [extracellular space] -> H+ [cytosol] + Hypoxanthine [cytosol]
   Genes: WP_073608516.1

14. Potassium reversible transport  via proton symport (Kt2r)
   H+ [extracellular space] + Potassium [extracellular space] -> H+ [cytosol] + Potassium [cytosol]
   Genes: WP_073607626.1 or WP_073609870.1 or WP_073609933.1

15. Lactose transport via proton symport (LCTSt)
   H+ [extracellular space] + Lactose [extracellular space] <-> H+ [cytosol] + Lactose [cytosol]

16. Sodium proton antiporter  HNA is 11 (NAt3_1)
   Sodium [cytosol] + H+ [extracellular space] -> H+ [cytosol] + Sodium [extracellular space]
   Genes: WP_073607681.1

17. Ammonia reversible transport (NH4t)
   Ammonium [extracellular space] <-> Ammonium [cytosol]
   Genes: WP_073607097.1 or WP_084172798.1 (can also be spontaneous)

18. O2 transport  diffusion (O2t)
   O2 [extracellular space] <-> O2 [cytosol]
   Genes: none (spontaneous)

19. Phosphate reversible transport via symport (PIt2r)
   H+ [extracellular space] + Phosphate [extracellular space] <-> H+ [cytosol] + Phosphate [cytosol]
   Genes: WP_073610309.1

20. Na+/Proline-L symporter (PROt4)
   Sodium [extracellular space] + L-Proline [extracellular space] -> Sodium [cytosol] + L-Proline [cytosol]
   Genes: WP_073608077.1

21. SO4t4 2 (SO4t4_2)
   2 Sodium [extracellular space] + Sulfate [extracellular space] -> 2 Sodium [cytosol] + Sulfate [cytosol]
   Genes: WP_073607852.1

22. Spermidine transport out via proton antiport (SPMDt3)
   Spermidine [cytosol] + H+ [extracellular space] -> H+ [cytosol] + Spermidine [extracellular space]

23. Uridine transport in via proton symport (URIt2)
   H+ [extracellular space] + Uridine [extracellular space] -> H+ [cytosol] + Uridine [cytosol]
   Genes: WP_073608952.1